UBL7: predicted functional interactions
Reactome functional interaction network. Organism: Homo sapiens.

UBL7 has a predicted functional interaction (classifier score) with DDX3X (0.89), NEDD8 (0.92), UBE4B (0.96), UBQLN1 (0.90), UBQLN2 (0.92), VCP (0.89), WWP2 (0.89).